# Chromatin organisation > nucleosome remodeling > other chromatin remodeling activities > SSO1653-like group > chromatin remodeling factor (Mot1)

Organism: Tarenaya hassleriana
Source: MapMan bin assignment (PLAZA 5.0)

Genes assigned to this bin (1):
- THA.LOC104819143

Identifier: 12.4.8.2.2
Parent bin: Chromatin organisation > nucleosome remodeling > other chromatin remodeling activities > SSO1653-like group
